# Monobactam biosynthesis - Methylococcus geothermalis
KEGG pathway metu00261
Organism: Methylococcus geothermalis (Prokaryotes > Bacteria > other Gammaproteobacteria > Methylococcus)
Derived from the reference map by orthology, which does not show that the pathway is active here.
Class: Metabolism > Biosynthesis of other secondary metabolites

Monobactams are beta-lactam antibiotics containing a monocyclic beta-lactam nucleus, which is structurally different from penicillin and cephalosporin core structures with another fused ring. This diagram shows biosynthesis of nocardicin A, a naturally occurring monobactam, via the pentapeptide formed by condensation of L-4-hydroxyphenylglycine (L-pHPG), L-arginine and L-serine. Other naturally occurring monobactams are also shown but the biosynthetic pathway is not yet fully characterized. Sulfazecin and other 3-aminomonobactamic acid derivatives are derived from serine or threonine, and tabtoxinine-beta-lactam is a phytotoxin. Aztreonam, a synthetic monobactam originally isolated as SQ 26,180 from Chromobacterium violaceum, is the first clinically used monobactam.

Reactions
L-Aspartate => 4-Phospho-L-aspartate. ATP + L-Aspartate <=> ADP + 4-Phospho-L-aspartate (R00480, EC 2.7.2.4). Catalysed by aspartate kinase: GNH96_01480.
Sulfate => Adenylyl sulfate. ATP + Sulfate <=> Diphosphate + Adenylyl sulfate (R00529, EC 2.7.7.4). Catalysed by sulfate adenylyltransferase subunit 1: cysN (GNH96_00265), cysN (GNH96_05345); sulfate adenylyltransferase subunit 2: cysD (GNH96_00270).
Pyruvate + L-Aspartate 4-semialdehyde => (2S,4S)-4-Hydroxy-2,3,4,5-tetrahydrodipicolinate. L-Aspartate 4-semialdehyde + Pyruvate <=> (2S,4S)-4-Hydroxy-2,3,4,5-tetrahydrodipicolinate + H2O (R10147, EC 4.3.3.7). Catalysed by 4-hydroxy-tetrahydrodipicolinate synthase: GNH96_06000.
(2S,4S)-4-Hydroxy-2,3,4,5-tetrahydrodipicolinate => 2,3,4,5-Tetrahydrodipicolinate. 2,3,4,5-Tetrahydrodipicolinate + NAD+ + H2O <=> (2S,4S)-4-Hydroxy-2,3,4,5-tetrahydrodipicolinate + NADH + H+ (R04198, EC 1.17.1.8). Catalysed by 4-hydroxy-tetrahydrodipicolinate reductase: dapB (GNH96_06700).
(2S,4S)-4-Hydroxy-2,3,4,5-tetrahydrodipicolinate => 2,3,4,5-Tetrahydrodipicolinate. 2,3,4,5-Tetrahydrodipicolinate + NADP+ + H2O <=> (2S,4S)-4-Hydroxy-2,3,4,5-tetrahydrodipicolinate + NADPH + H+ (R04199, EC 1.17.1.8). Catalysed by 4-hydroxy-tetrahydrodipicolinate reductase: dapB.

Other genes on the map
GNH96_06835: aspartate-semialdehyde dehydrogenase [K00133; EC 1.2.1.11]

Compounds on the reference map, across all species
S-Adenosyl-L-methionine; Pyruvate; L-Aspartate; Sulfate; L-Arginine; L-Serine; L-Tyrosine; L-Threonine; Adenylyl sulfate; L-Aspartate 4-semialdehyde; Isonocardicin A; 3-(4-Hydroxyphenyl)pyruvate; Nocardicin E; Nocardicin A; 4-Phospho-L-aspartate; (S)-4-Hydroxymandelate; 4-Hydroxyphenylglyoxylate; 2,3,4,5-Tetrahydrodipicolinate; N-Acetyl-L-2-amino-6-oxopimelate; L-4-Hydroxyphenylglycine; SQ 26180; Nocardicin C; Isonocardicin C; Nocardicin G; (2S,4S)-4-Hydroxy-2,3,4,5-tetrahydrodipicolinate; C20911; C20912; C20913; C20914; C20915; C20916; Tabtoxin; Tabtoxinine-beta-lactam; Isotabtoxin; Tabtoxinine-delta-lactam; N1-Acetyl-tabtoxinine-beta-lactam; Sulfazecin; MM 42842; 3alpha-Hydroxy-3-aminoacylmonobactamic acid

Related pathways
Alanine, aspartate and glutamate metabolism; Glycine, serine and threonine metabolism; Lysine biosynthesis; Phenylalanine, tyrosine and tryptophan biosynthesis
